# Lipid metabolism > glycerolipid biosynthesis > phosphatidylcholine > acyl-CoA:lysophosphatidylcholine acyltransferase

Organism: Trifolium pratense
Source: MapMan bin assignment (PLAZA 5.0)

Genes assigned to this bin (3):
- TPR.G40545
- TPR.G19214
- TPR.G19221

Identifier: 5.2.5.6
Parent bin: Lipid metabolism > glycerolipid biosynthesis > phosphatidylcholine
